MapMan bin: Multi-process regulation > Rop-GTPase regulatory system > small GTPase (ROP)
Species: Davidia involucrata
Database: MapMan bin assignment (PLAZA 5.0)
Identifier: 27.4.1
Parent bin: Multi-process regulation > Rop-GTPase regulatory system

Genes assigned to this bin (12):
- Dinv02421
- Dinv09165
- Dinv14102
- Dinv19984
- Dinv20685
- Dinv31867
- Dinv36660
- Dinv39537
- Dinv40118
- Dinv40625
- Dinv41627
- Dinv41942
